Organism: Brevibacillus nitrificans. Proteins placed by automatic annotation (unreviewed entries).

Sub-pathway: (4-hydroxyphenyl)pyruvate from prephenate (NAD(+) route)
Step 1 of 1: prephenate dehydrogenase (EC 1.3.1.12). Genes: EDM59_07735 (A0A3M8DLT1)
  prephenate + NAD(+) = 3-(4-hydroxyphenyl)pyruvate + CO2 + NADH [RHEA:13869]

Pathway: L-tyrosine biosynthesis (amino-acid biosynthesis) in Brevibacillus nitrificans.
